Phenylalanine metabolism - Allobaculum mucilyticum
KEGG pathway amuo00360
Organism: Allobaculum mucilyticum (Prokaryotes > Bacteria > other Bacillota > Allobaculum)
The steps and any description are KEGG's general ones. This genome's genes are matched to them by orthology.
Class: Metabolism > Amino acid metabolism

Reactions
* (3S)-3-Hydroxyadipyl-CoA => 3-Oxoadipyl-CoA. (3S)-3-Hydroxyadipyl-CoA + NAD+ <=> 3-Oxoadipyl-CoA + NADH + H+ (R06941, EC 1.1.1.157). Catalysed by 3-hydroxybutyryl-CoA dehydrogenase: KWG62_00840.
* Phenylacetyl-CoA => Phenylacetic acid. Phenylacetyl-CoA + H2O <=> Phenylacetic acid + CoA (R09840, EC 3.1.2.-). Catalysed by acyl-CoA thioesterase: KWG62_06880.
* Phenylpyruvate <=> L-Phenylalanine. L-Phenylalanine + 2-Oxoglutarate <=> Phenylpyruvate + L-Glutamate (R00694, EC 2.6.1.9). Catalysed by histidinol-phosphate aminotransferase: KWG62_01785.
